Organism: Polymorphobacter multimanifer. Proteins placed by automatic annotation (unreviewed entries).

Sub-pathway: thiamine phosphate from 4-amino-2-methyl-5-diphosphomethylpyrimidine and 4-methyl-5-(2-phosphoethyl)-thiazole
Step 1 of 1: thiamine phosphate synthase (EC 2.5.1.3). Genes: thiE (FHS79_000896, A0A841LCN0)
  2-[(2R,5Z)-2-carboxy-4-methylthiazol-5(2H)-ylidene]ethyl phosphate + 4-amino-2-methyl-5-(diphosphooxymethyl)pyrimidine + 2 H(+) = thiamine phosphate + CO2 + diphosphate [RHEA:47844]
  2-(2-carboxy-4-methylthiazol-5-yl)ethyl phosphate + 4-amino-2-methyl-5-(diphosphooxymethyl)pyrimidine + 2 H(+) = thiamine phosphate + CO2 + diphosphate [RHEA:47848]
  4-methyl-5-(2-phosphooxyethyl)-thiazole + 4-amino-2-methyl-5-(diphosphooxymethyl)pyrimidine + H(+) = thiamine phosphate + diphosphate [RHEA:22328]

Sub-pathway: thiamine diphosphate from thiamine phosphate
Step 1 of 1: thiamine-phosphate kinase (EC 2.7.4.16). Genes: thiL (FHS79_000274, A0A841L3V3)
  thiamine phosphate + ATP = thiamine diphosphate + ADP [RHEA:15913]

Not placed at a step:
Member: phosphomethylpyrimidine synthase (EC 4.1.99.17). Genes: thiC (FHS79_002593, A0A841L879)
  5-amino-1-(5-phospho-beta-D-ribosyl)imidazole + S-adenosyl-L-methionine = 4-amino-2-methyl-5-(phosphooxymethyl)pyrimidine + CO + 5'-deoxyadenosine + formate + L-methionine + 3 H(+) [RHEA:24840]
Member: thiazole synthase (EC 2.8.1.10). Genes: thiG (FHS79_002287, A0A841LFZ3)
  [ThiS sulfur-carrier protein]-C-terminal-Gly-aminoethanethioate + 2-iminoacetate + 1-deoxy-D-xylulose 5-phosphate = [ThiS sulfur-carrier protein]-C-terminal Gly-Gly + 2-[(2R,5Z)-2-carboxy-4-methylthiazol-5(2H)-ylidene]ethyl phosphate + 2 H2O + H(+) [RHEA:26297]
Other members. Genes: FHS79_003383 (A0A841LIX4)

Pathway: thiamine diphosphate biosynthesis (cofactor biosynthesis) in Polymorphobacter multimanifer.
